Phosphatidylglycerol biosynthesis in Alkalisalibacterium limincola

Class: Phospholipid metabolism. Proteins placed by automatic annotation (unreviewed entries).

Sub-pathway: phosphatidylglycerol from CDP-diacylglycerol
Step 2 of 2: phosphatidylglycerophosphatase (EC 3.1.3.27). Genes: FU658_04165 (A0A5C8KX90)
  a 1,2-diacyl-sn-glycero-3-phospho-(1'-sn-glycero-3'-phosphate) + H2O = a 1,2-diacyl-sn-glycero-3-phospho-(1'-sn-glycerol) + phosphate [RHEA:33751]
